# Inositol phosphate metabolism - Methanosarcina sp. WH1
KEGG pathway mef00562
Organism: Methanosarcina sp. WH1 (Prokaryotes > Archaea > Methanobacteriota > Methanosarcina)
Projected from a reference pathway through KEGG orthologs, so not all of it need apply to this organism.
Class: Metabolism > Carbohydrate metabolism

## Reactions
* 1D-myo-Inositol 3-phosphate => myo-Inositol. 1D-myo-Inositol 3-phosphate + H2O <=> myo-Inositol + Orthophosphate (R01187, EC 3.1.3.25). Catalysed by myo-inositol-1(or 4)-monophosphatase: MSWH1_1525.
* Inositol 1-phosphate => myo-Inositol. Inositol 1-phosphate + H2O <=> myo-Inositol + Orthophosphate (R01185, EC 3.1.3.25). Catalysed by myo-inositol-1(or 4)-monophosphatase: MSWH1_1525.
* Glycerone phosphate => D-Glyceraldehyde 3-phosphate. D-Glyceraldehyde 3-phosphate <=> Glycerone phosphate (R01015, EC 5.3.1.1). Catalysed by triosephosphate isomerase (TIM): MSWH1_0037.
* myo-Inositol 4-phosphate => myo-Inositol. myo-Inositol 4-phosphate + H2O <=> myo-Inositol + Orthophosphate (R01186, EC 3.1.3.25). Catalysed by myo-inositol-1(or 4)-monophosphatase: MSWH1_1525.
* D-Glucose 6-phosphate <=> 1D-myo-Inositol 3-phosphate (R07324, EC 5.5.1.4). Catalysed by myo-inositol-1-phosphate synthase: MSWH1_3142, MSWH1_1845.

## Compounds on the reference map, across all species
Acetyl-CoA; D-Glucose 6-phosphate; Glycerone phosphate; D-Glyceraldehyde 3-phosphate; myo-Inositol; D-Glucuronate; 3-Oxopropanoate; D-Tagaturonate; 1,2-Diacyl-sn-glycerol; 2,4,6/3,5-Pentahydroxycyclohexanone; Inositol 1-phosphate; 1-Phosphatidyl-D-myo-inositol; Phytic acid; 1D-myo-Inositol 1,4-bisphosphate; 1D-myo-Inositol 1,3,4-trisphosphate; D-myo-Inositol 1,4,5-trisphosphate; 1D-myo-Inositol 1,3,4,5-tetrakisphosphate; 1-Phosphatidyl-1D-myo-inositol 4-phosphate; 1D-myo-Inositol 1,3,4,5,6-pentakisphosphate; myo-Inositol 4-phosphate; D-Bornesitol; L-Bornesitol; 1D-myo-Inositol 3-phosphate; D-myo-Inositol 1,3-bisphosphate; D-myo-Inositol 3,4-bisphosphate; 3D-3,5/4-Trihydroxycyclohexane-1,2-dione; 1D-myo-Inositol 1,3,4,6-tetrakisphosphate; 1D-myo-Inositol 3,4,5,6-tetrakisphosphate; 1-Phosphatidyl-1D-myo-inositol 3-phosphate; D-myo-Inositol 1,2,4,5,6-pentakisphosphate; Inositol 1,2,3,5,6-pentakisphosphate; 1-Phosphatidyl-D-myo-inositol 4,5-bisphosphate; Phosphatidylinositol-3,4,5-trisphosphate; scyllo-Inositol; 2-Deoxy-5-keto-D-gluconic acid; 2-Deoxy-5-keto-D-gluconic acid 6-phosphate; 1-Phosphatidyl-1D-myo-inositol 3,4-bisphosphate; 1D-myo-Inositol 1,4,5,6-tetrakisphosphate; 1-Phosphatidyl-1D-myo-inositol 3,5-bisphosphate; 1-Phosphatidyl-1D-myo-inositol 5-phosphate; 5-Deoxy-D-glucuronate; CDP-1L-myo-inositol; Bis(1L-myo-inositol)-3,1'-phosphate 1-phosphate; 1D-chiro-Inositol; 1-Keto-D-chiro-inositol; 3-Dehydro-scyllo-inosose; 5-Dehydro-L-gluconate

## Related pathways
* Glycolysis / Gluconeogenesis; Citrate cycle (TCA cycle); Pentose and glucuronate interconversions; Glycerophospholipid metabolism
